A KEGG organism pathway
Organism: Flagellimonas ulvae (Prokaryotes > Bacteria > Bacteroidota > Flagellimonas)
Projected from a reference pathway through KEGG orthologs, so not all of it need apply to this organism.
Only part of this genome's gene assignments is listed here.

Reactions:
- L-Glutamate <=> Ammonia + 2-Oxoglutarate. L-Glutamate + NADP+ + H2O <=> 2-Oxoglutarate + Ammonia + NADPH + H+ (R00248, EC 1.4.1.13, 1.4.1.4). Catalysed by glutamate dehydrogenase (NADP+): gdhA (ACOKFD_11130); glutamate synthase (NADPH) large chain: gltB (ACOKFD_08930).
- L-Glutamine + 2-Oxoglutarate => L-Glutamate. 2 L-Glutamate + NADP+ <=> L-Glutamine + 2-Oxoglutarate + NADPH + H+ (R00114, EC 1.4.1.13). Catalysed by glutamate synthase (NADPH) large chain: gltB.
- L-Glutamine => Ammonia + L-Glutamate. L-Glutamine + H2O <=> L-Glutamate + Ammonia (R00256, EC 6.3.5.5). Catalysed by carbamoyl-phosphate synthase large subunit: carB (ACOKFD_05060); carbamoyl-phosphate synthase small subunit: carA (ACOKFD_08305).
- L-Glutamine => Carbamoyl phosphate. 2 ATP + L-Glutamine + HCO3- + H2O <=> 2 ADP + Orthophosphate + L-Glutamate + Carbamoyl phosphate (R00575, EC 6.3.5.5). Catalysed by carbamoyl-phosphate synthase large subunit: carB; carbamoyl-phosphate synthase small subunit: carA.
- L-Glutamine => D-Glucosamine 6-phosphate. L-Glutamine + D-Fructose 6-phosphate <=> L-Glutamate + D-Glucosamine 6-phosphate (R00768, EC 2.6.1.16). Catalysed by glutamine---fructose-6-phosphate transaminase (isomerizing): glmS (ACOKFD_10860).
- L-Glutamine => 5-Phosphoribosylamine. 5-Phosphoribosylamine + Diphosphate + L-Glutamate <=> L-Glutamine + 5-Phospho-alpha-D-ribose 1-diphosphate + H2O (R01072, EC 2.4.2.14). Catalysed by amidophosphoribosyltransferase: ACOKFD_11525.
- L-Aspartate <=> L-Asparagine. ATP + L-Aspartate + L-Glutamine + H2O <=> AMP + Diphosphate + L-Asparagine + L-Glutamate (R00578, EC 6.3.5.4). Catalysed by asparagine synthase (glutamine-hydrolysing): asnB (ACOKFD_07240).
- N6-(1,2-Dicarboxyethyl)-AMP => Fumarate. N6-(1,2-Dicarboxyethyl)-AMP <=> Fumarate + AMP (R01083, EC 4.3.2.2). Catalysed by adenylosuccinate lyase: purB (ACOKFD_04890).

Name of this pathway: Alanine, aspartate and glutamate metabolism - Flagellimonas ulvae
KEGG pathway fue00250
Class: Metabolism > Amino acid metabolism
